Organism: Lactuca sativa
Source: MapMan bin assignment (PLAZA 5.0)

Genes assigned to this bin (1):
- Lsat_1_v5_gn_4_1641

MapMan bin: RNA processing > pre-mRNA splicing > spliceosome assembly and disassembly > Intron-Lariat Spliceosome (ILS) complex > component ILP1
Identifier: 16.2.7.3.1
Parent bin: RNA processing > pre-mRNA splicing > spliceosome assembly and disassembly > Intron-Lariat Spliceosome (ILS) complex
